Organism: Oryza sativa Kitaake
Source: MapMan bin assignment (PLAZA 5.0)

Genes assigned to this bin (3):
- OsKitaake02g016600
- OsKitaake05g038200
- OsKitaake09g056100

MapMan bin: Coenzyme metabolism > tetrahydrofolate metabolism > tetrahydrofolate (THF) interconversions > bifunctional 5,10-methylene-THF dehydrogenase and 5,10-methenyl-THF cyclohydrolase
Identifier: 7.5.7.2
Parent bin: Coenzyme metabolism > tetrahydrofolate metabolism > tetrahydrofolate (THF) interconversions
